Organism: Mus musculus (translated from human by orthology)
Evidence: text mining, prediction, high-throughput screens or automatic expansion of pathway diagrams; not curated as such by hand

Text-mined or predicted regulation:
Transcription factors without a cited paper, each regulates transcription of [this gene product]: Ccnt2, Cebpb, E2f6, Ep300, Hdac2, Hey1, Mafk, Max, Myc, Nfe2, Nfya, Nfyb, Rad21, Spi1, Tal1, Tbp, Usf1, Yy1, Zbtb7a [ENCODE-distal]; Cebpa [ARACNe-GTEx, PAZAR, DoRothEA confidence D]; Ctcf, Egr1, Gata2 [ENCODE-distal, PAZAR, DoRothEA confidence D]; Ets1, Foxa1, Hnf4a, Runx1 [PAZAR, DoRothEA confidence D]

Target: Hepacam
Identifier: Q640R3
Protein name: Hepatic and glial cell adhesion molecule